Fatty acid beta-oxidation in Burkholderia pseudomallei 1026b

Class: Lipid metabolism. Proteins placed by automatic annotation (unreviewed entries).

Member: 3-hydroxyacyl-CoA dehydrogenase (EC 1.1.1.35). Genes: BP1026B_I0065 (A0A0H3HFL4), BP1026B_I1359 (A0A0H3HJ93), BP1026B_I3087 (A0A0H3HNS6), BP1026B_I2876 (A0A0H3HT43)
  a (3S)-3-hydroxyacyl-CoA + NAD(+) = a 3-oxoacyl-CoA + NADH + H(+) [RHEA:22432]
